Ascorbate and aldarate metabolism - Pseudomonas poae
KEGG pathway ppz00053
Organism: Pseudomonas poae (Prokaryotes > Bacteria > other Gammaproteobacteria > Pseudomonas)
Genes are placed on KEGG's reference pathway by orthology. The organism may not use every step.
Class: Metabolism > Carbohydrate metabolism

## Reactions
UDP-glucose => UDP-glucuronate. UDP-glucose + H2O + 2 NAD+ <=> UDP-glucuronate + 2 NADH + 2 H+ (R00286, EC 1.1.1.22). Catalysed by UDPglucose 6-dehydrogenase: H045_08685.
D-Glucuronolactone <=> D-Glucarate. D-Glucuronolactone + NAD+ + 2 H2O <=> D-Glucarate + NADH + H+ (R02957, EC 1.2.1.3). Catalysed by aldehyde dehydrogenase (NAD+): H045_07915, H045_13860.
D-Glucarate <=> 5-Dehydro-4-deoxy-D-glucarate. D-Glucarate <=> 5-Dehydro-4-deoxy-D-glucarate + H2O (R02752, EC 4.2.1.40). Catalysed by glucarate dehydratase: gudD (H045_07215), H045_08180.
5-Dehydro-4-deoxy-D-glucarate <=> 2,5-Dioxopentanoate. 5-Dehydro-4-deoxy-D-glucarate <=> 2,5-Dioxopentanoate + H2O + CO2 (R02279, EC 4.2.1.41). Catalysed by 5-dehydro-4-deoxyglucarate dehydratase: H045_01030.
2,5-Dioxopentanoate <=> 2-Oxoglutarate. 2,5-Dioxopentanoate + NADP+ + H2O <=> 2-Oxoglutarate + NADPH + H+ (R00264, EC 1.2.1.26, 1.2.1.3). Catalysed by aldehyde dehydrogenase (NAD+): H045_07915, H045_13860; 2,5-dioxopentanoate dehydrogenase: H045_10385.
D-Glucarate <=> 2-Dehydro-3-deoxy-D-glucarate. D-Glucarate <=> 2-Dehydro-3-deoxy-D-glucarate + H2O (R08056, EC 4.2.1.40). Catalysed by glucarate dehydratase: gudD, H045_08180.
D-Galacturonate => D-Galactaro-1,5-lactone. D-Galacturonate + NAD+ <=> D-Galactaro-1,5-lactone + NADH + H+ (R10841, EC 1.1.1.203). Catalysed by uronate dehydrogenase: H045_11815.
L-Arabinonate <=> 2-Dehydro-3-deoxy-L-arabinonate. L-Arabinonate <=> 2-Dehydro-3-deoxy-L-arabinonate + H2O (R02522, EC 4.2.1.25). Catalysed by L-arabonate dehydrase: H045_10400.
D-Galactarate <=> 5-Dehydro-4-deoxy-D-glucarate. D-Galactarate <=> 5-Dehydro-4-deoxy-D-glucarate + H2O (R05608, EC 4.2.1.42). Catalysed by galactarate dehydratase: garD (H045_01045).
